Integrated stress response (ISR) signaling pathway - Oceanicaulis alexandrii
KEGG pathway oax04156
Organism: Oceanicaulis alexandrii (Prokaryotes > Bacteria > Alphaproteobacteria > Oceanicaulis)
Projected from a reference pathway through KEGG orthologs, so not all of it need apply to this organism.
Only part of this genome's gene assignments is listed here.
Class: Cellular Processes > Cell growth and death

Genes
  groL (ABWI01_12570): (GenBank) chaperonin GroEL [K04077; EC 5.6.1.7]
